Clusters of the STRING functional association network
Organism: Rothia nasimurium
Each line gives the genes, then the name.

ORC22293.1, ORC15501.1, ORC15504.1, ORC24481.1, ORC24482.1 -> Alpha/Beta hydrolase fold, and Response to oxygen-containing compound
ORC22089.1, ORC22090.1, ORC22091.1, rlmH, ORC22276.1, ORC22277.1 -> Mixed, incl. rRNA methyltransferase activity, and Interstrand cross-link repair
ORC22227.1, ORC22228.1, ORC22229.1, ORC16474.1, ORC16608.1, ORC16531.1, ORC16006.1, ORC16007.1, ORC16008.1, ugpC, ORC16052.1, ORC16053.1, ORC16130.1, ORC16129.1, ORC16071.1, ORC16072.1, ORC16073.1, ORC16102.1, ORC15385.1, ORC15488.1, ORC15265.1, ORC15266.1, ORC15267.1, ORC15186.1, ORC15187.1, ORC15188.1, ORC15189.1, ORC24325.1, ORC24326.1, ORC24327.1, ORC24362.1, ORC24363.1, ORC24364.1, ORC24365.1, ORC24370.1, ORC22799.1, ORC22800.1, ORC22801.1, ORC22802.1, ORC22803.1 -> ABC transporters
ORC22227.1, ORC22228.1, ORC22229.1, ORC16474.1, ORC16608.1, ORC16531.1, ORC16071.1, ORC16072.1, ORC16073.1, ORC16102.1, ORC15385.1, ORC15488.1, ORC15265.1, ORC15266.1, ORC15267.1, ORC15186.1, ORC15187.1, ORC15188.1, ORC15189.1, ORC24325.1, ORC24326.1, ORC24327.1, ORC24362.1, ORC24363.1, ORC24364.1, ORC24365.1, ORC22799.1, ORC22800.1, ORC22801.1, ORC22802.1, ORC22803.1 -> ABC transporters
ORC22227.1, ORC22228.1, ORC22229.1, ORC16608.1, ORC16531.1, ORC16071.1, ORC16072.1, ORC16073.1, ORC15385.1, ORC15488.1, ORC15186.1, ORC15187.1, ORC15188.1, ORC15189.1, ORC24325.1, ORC24326.1, ORC24327.1, ORC24362.1, ORC24363.1, ORC24364.1, ORC24365.1 -> Mixed, incl. Amino acid ABC transporter, permease protein, 3-TM domain, and Bacterial periplasmic substrate-binding proteins
ORC22227.1, ORC22228.1, ORC22229.1, ORC16608.1, ORC16531.1, ORC15385.1, ORC15488.1, ORC24362.1, ORC24363.1, ORC24364.1, ORC24365.1 -> Mixed, incl. FtsX-like permease family, and ABC transporter, lipoprotein release, LolD-like
ORC22228.1, ORC16608.1, ORC16531.1, ORC15488.1, ORC24365.1 -> MacB-like periplasmic core domain, and ABC transporter, lipoprotein release, LolD-like
ORC16071.1, ORC16072.1, ORC16073.1, ORC24325.1, ORC24326.1, ORC24327.1 -> Bacterial periplasmic substrate-binding proteins, and ABC-type amino acid transport system, ATPase component, HisP-type
ORC15265.1, ORC15266.1, ORC15267.1, ORC22799.1, ORC22800.1, ORC22801.1 -> Adhesin B, and Zinc ion transport
ORC16006.1, ORC16007.1, ORC16008.1, ugpC, ORC16052.1, ORC16053.1, ORC16130.1, ORC16129.1 -> Mixed, incl. TOBE domain, and ABC-type maltose transporter activity
ORC22185.1, ORC22186.1, ORC22187.1, ORC22301.1, ORC22188.1, ORC22238.1, A7979_04135, ORC16606.1, ORC16514.1, ORC16607.1, ORC16094.1, ORC16096.1, ORC16097.1, ORC16098.1, ORC15711.1, ORC15812.1, ORC15712.1, ORC25057.1, ORC25113.1, ORC25058.1, ORC25079.1, ORC25080.1 -> Mixed, incl. Amide transport, and Cobalt transport protein
ORC22185.1, ORC22186.1, ORC22187.1, ORC22301.1, ORC22188.1, ORC22238.1, A7979_04135, ORC16606.1, ORC16514.1, ORC16607.1, ORC16094.1, ORC16096.1, ORC16097.1, ORC16098.1 -> Peptide transport, and N-terminal TM domain of oligopeptide transport permease C
ORC22238.1, ORC16094.1, ORC16096.1, ORC16097.1, ORC16098.1 -> Bacterial extracellular solute-binding proteins, family 5 Middle, and N-terminal TM domain of oligopeptide transport permease C
ORC22185.1, ORC22186.1, ORC22187.1, ORC22301.1, ORC22188.1 -> Solute-binding protein family 5, and Oligopeptide/dipeptide ABC transporter, C-terminal
ORC15711.1, ORC15812.1, ORC15712.1, ORC25079.1, ORC25080.1 -> ABC/ECF transporter, transmembrane component, and Sulfur compound transport
ORC22141.1, ORC22290.1, ORC22142.1, ORC22143.1, ORC17381.1, ORC17382.1, ORC16118.1, ORC16117.1, ORC16119.1, ORC15971.1, ORC15258.1, ORC15259.1, ORC15260.1, ORC15296.1, ORC15261.1, ORC15262.1, ORC15263.1, ORC25076.1, ORC25077.1, ORC25117.1, ORC25118.1, ORC25078.1 -> Mixed, incl. FecCD transport family, and Periplasmic binding protein
ORC16118.1, ORC16117.1, ORC16119.1, ORC15971.1, ORC15261.1, ORC15262.1, ORC15263.1, ORC25076.1, ORC25077.1, ORC25117.1, ORC25118.1, ORC25078.1 -> FecCD transport family, and Periplasmic binding protein
ORC16118.1, ORC16117.1, ORC16119.1, ORC15971.1, ORC15261.1, ORC15262.1, ORC15263.1 -> FecCD transport family, and Periplasmic binding protein
ORC25076.1, ORC25077.1, ORC25117.1, ORC25118.1, ORC25078.1 -> ABC transporter, permease protein, BtuC-like, and Siderophore transport
ORC17381.1, ORC17382.1, ORC15258.1, ORC15259.1, ORC15260.1, ORC15296.1 -> Mixed, incl. Helix-turn-helix XRE-family like proteins, and HIT-like domain
ORC18954.1, ORC15413.1, ORC25115.1, ORC25066.1, ORC25003.1, ORC25004.1, ORC25005.1, ORC25006.1, ORC22578.1, ORC22591.1, ORC22579.1, ORC22580.1 -> Mixed, incl. Amino acid permease/ SLC12A domain, and Peptidase M48
ORC25115.1, ORC25066.1, ORC22578.1, ORC22591.1, ORC22579.1, ORC22580.1 -> Amino acid permease/ SLC12A domain, and Nucleoside salvage
ORC18954.1, ORC15413.1, ORC25003.1, ORC25004.1, ORC25005.1, ORC25006.1 -> Mixed, incl. Peptidase M48, and NUDIX hydrolase, conserved site
ORC21957.1, ORC22259.1, rsfS, obgE, ORC22213.1, ORC22214.1, A7979_04040, hflX, ORC22572.1, rlmB -> GTP binding domain, and SpoU rRNA Methylase family
ybaK, ORC16430.1, ORC16431.1, ORC15914.1, ORC15915.1, ORC15916.1, ORC16114.1, ORC15941.1, ORC15975.1, ORC15976.1, treR, ORC15756.1, ORC15757.1, hutH, ORC15823.1, hutI, hutU, hutC, ORC24992.1, ORC24994.1, ORC24995.1, ORC25007.1, ORC25008.1, ORC24318.1, ORC20250.1 -> Mixed, incl. Helix_turn_helix gluconate operon transcriptional repressor, and Formate metabolic process
ORC16430.1, ORC16431.1, ORC15975.1, ORC15976.1, treR, ORC15756.1, ORC15757.1, hutH, ORC15823.1, hutI, hutU, hutC, ORC20250.1 -> Helix_turn_helix gluconate operon transcriptional repressor, and Formate metabolic process
ORC16430.1, ORC16431.1, ORC15975.1, ORC15757.1, ORC20250.1 -> This entry represents the C-terminal ligand binding domain of many members of the GntR family. This domain probably binds to a range of effector molecules that regulate the transcription of genes through the action of the N-terminal DNA-binding ...
treR, hutH, ORC15823.1, hutI, hutU, hutC -> Formate metabolic process, and UbiC transcription regulator-associated
rsfS, obgE, hflX, ORC22572.1, rlmB -> GTP binding domain, and RNA pseudouridylate synthase
ybaK, ORC15941.1, ORC24992.1, ORC24994.1, ORC24995.1, ORC25007.1, ORC25008.1, ORC24318.1 -> Mixed, incl. L-threonine transmembrane transporter activity, and Bacterial regulatory helix-turn-helix protein, lysR family
ORC22062.1, ORC22063.1, ORC22064.1, ORC22074.1, ORC22076.1, ORC22077.1, ORC18897.1, ORC18898.1, ORC18899.1, ORC18900.1, ORC17383.1, ORC17384.1, ORC17456.1, ORC17385.1, ORC17457.1, ORC17419.1, ORC16533.1, ORC15958.1, ORC15959.1, ORC15960.1, ORC16011.1, ORC16022.1, ORC16039.1, ORC16040.1, ORC16041.1, ORC16042.1, A7979_05570, ORC16075.1, ORC16103.1, ORC16104.1, ORC15805.1, ORC15806.1, ORC15807.1, ORC15565.1, ORC15184.1, ald, ORC24939.1, ORC25014.1, ORC24949.1, ORC24985.1, ORC24986.1, ORC24988.1, ORC24989.1, ORC24474.1, ORC24448.1, ORC24314.1, ORC24315.1, ORC22797.1, A7979_10760, ORC22575.1, ORC22582.1, ORC22563.1, ORC20226.1, ORC20227.1, ORC20228.1, ORC20229.1, ORC20230.1 -> Mixed, incl. Nuclease activity, and Acyltransferase activity, transferring groups other than amino-acyl groups
ORC22074.1, ORC22076.1, ORC22077.1, ORC18897.1, ORC18898.1, ORC18899.1, ORC18900.1, ORC17383.1, ORC17384.1, ORC17456.1, ORC17385.1, ORC17457.1, ORC17419.1, ORC16011.1, ORC16022.1, ORC16039.1, ORC16040.1, ORC16041.1, ORC16042.1, ORC15805.1, ORC15806.1, ORC15807.1, ORC15184.1, ald, ORC24939.1, ORC25014.1, ORC24985.1, ORC24986.1, ORC24988.1, ORC24989.1, ORC24474.1, ORC24314.1, ORC24315.1, ORC22797.1, ORC22563.1, ORC20226.1, ORC20227.1, ORC20228.1, ORC20229.1, ORC20230.1 -> Mixed, incl. Domain of unknown function (DUF4143), and Extracellular region
ORC18897.1, ORC18898.1, ORC18899.1, ORC18900.1, ORC17383.1, ORC17384.1, ORC17456.1, ORC17385.1, ORC17457.1, ORC17419.1, ORC16011.1, ORC16022.1, ORC16039.1, ORC16040.1, ORC16041.1, ORC16042.1, ORC15805.1, ORC15806.1, ORC15807.1, ald, ORC24939.1, ORC25014.1, ORC24474.1, ORC24314.1, ORC24315.1, ORC22797.1, ORC20226.1, ORC20227.1, ORC20228.1, ORC20229.1, ORC20230.1 -> Mostly uncharacterized, incl. Domain of unknown function (DUF4143), and Fic/DOC family
ORC17383.1, ORC17384.1, ORC17456.1, ORC17385.1, ORC17457.1, ORC17419.1, ORC16011.1, ORC16022.1, ORC15805.1, ORC15806.1, ORC15807.1, ORC25014.1, ORC24474.1, ORC24314.1 -> Mixed, incl. Domain of unknown function (DUF4143), and Fic/DOC family
ORC17419.1, ORC16011.1, ORC16022.1, ORC25014.1, ORC24314.1 -> Fic/DOC family, and Domain of unknown function (DUF4143)
ORC17383.1, ORC17384.1, ORC17456.1, ORC17385.1, ORC17457.1 -> Mixed, incl. VIT family, and AAA domain
ORC18897.1, ORC18898.1, ORC18899.1, ORC18900.1, ORC16039.1, ORC16040.1, ORC16041.1, ORC16042.1, ORC20226.1, ORC20227.1, ORC20228.1, ORC20229.1, ORC20230.1 -> Mostly uncharacterized, incl. PIN-like domain superfamily, and Chromatin remodeling
ORC20226.1, ORC20227.1, ORC20228.1, ORC20229.1, ORC20230.1 -> Mixed, incl. PIN-like domain superfamily, and Chromatin remodeling
ORC22074.1, ORC22076.1, ORC22077.1, ORC15184.1, ORC22563.1 -> Mixed, incl. FR47-like protein, and Methyltransferase domain
ORC22062.1, ORC22063.1, ORC22064.1, ORC16533.1, ORC15958.1, ORC15959.1, ORC15960.1, A7979_05570, ORC16075.1, ORC16103.1, ORC16104.1, ORC15565.1, ORC24949.1, ORC24448.1, A7979_10760, ORC22575.1, ORC22582.1 -> Mixed, incl. Acyltransferase family, and Activator of Hsp90 ATPase homolog 1-like protein
